Nucleocytoplasmic transport - Methanomicrobium antiquum
KEGG pathway manq03013
Organism: Methanomicrobium antiquum (Prokaryotes > Archaea > Methanobacteriota > Methanomicrobium)
Genes are placed on KEGG's reference pathway by orthology. The organism may not use every step.
Class: Genetic Information Processing > Translation

Genes
  tuf (L1994_08110): translation elongation factor EF-1 subunit alpha [K03231]
  L1994_06010: 60S ribosomal export protein NMD3 [K07562]
